A KEGG organism pathway
Organism: Paenibacillus hexagrammi (Prokaryotes > Bacteria > Bacilli > Paenibacillus)
Derived from the reference map by orthology, which does not show that the pathway is active here.
Only part of this genome's gene assignments is listed here.

Reaction sequence 1
1) Pyruvate + Thiamin diphosphate => 2-(alpha-Hydroxyethyl)thiamine diphosphate. Pyruvate + Thiamin diphosphate <=> 2-(alpha-Hydroxyethyl)thiamine diphosphate + CO2 (R00014, EC 1.2.4.1). Catalysed by pyruvate dehydrogenase E1 component subunit alpha: pdhA (L0M14_19545); pyruvate dehydrogenase E1 component subunit beta: L0M14_19540.
2) 2-(alpha-Hydroxyethyl)thiamine diphosphate + Enzyme N6-(lipoyl)lysine <=> [Dihydrolipoyllysine-residue acetyltransferase] S-acetyldihydrolipoyllysine + Thiamin diphosphate (R03270, EC 1.2.4.1). Catalysed by pyruvate dehydrogenase E1 component subunit alpha: pdhA; pyruvate dehydrogenase E1 component subunit beta: L0M14_19540.
3) [Dihydrolipoyllysine-residue acetyltransferase] S-acetyldihydrolipoyllysine <=> Acetyl-CoA + Enzyme N6-(dihydrolipoyl)lysine. Acetyl-CoA + Enzyme N6-(dihydrolipoyl)lysine <=> CoA + [Dihydrolipoyllysine-residue acetyltransferase] S-acetyldihydrolipoyllysine (R02569, EC 2.3.1.12). Catalysed by pyruvate dehydrogenase E2 component (dihydrolipoyllysine-residue acetyltransferase): L0M14_19535.
  Alternative to steps 1-3: Pyruvate => Acetyl-CoA. Pyruvate + CoA + NAD+ <=> Acetyl-CoA + CO2 + NADH + H+ (R00209, EC 1.2.1.104). Catalysed by pyruvate dehydrogenase E1 component subunit alpha: pdhA; pyruvate dehydrogenase E1 component subunit beta: L0M14_19540; dihydrolipoyl dehydrogenase: lpdA (L0M14_15125), lpdA (L0M14_19530); pyruvate dehydrogenase E2 component (dihydrolipoyllysine-residue acetyltransferase): L0M14_19535. Alternatively: 2 Reduced ferredoxin + Acetyl-CoA + CO2 + 2 H+ <=> 2 Oxidized ferredoxin + Pyruvate + CoA (R01196, EC 1.2.7.1, 1.2.7.11). Catalysed by pyruvate ferredoxin oxidoreductase alpha subunit: L0M14_10140; 2-oxoglutarate/2-oxoacid ferredoxin oxidoreductase subunit beta: L0M14_10090.
4) Enzyme N6-(dihydrolipoyl)lysine <=> Enzyme N6-(lipoyl)lysine. Enzyme N6-(dihydrolipoyl)lysine + NAD+ <=> Enzyme N6-(lipoyl)lysine + NADH + H+ (R07618, EC 1.8.1.4). Catalysed by dihydrolipoyl dehydrogenase: lpdA.

Reaction sequence 2 (genes listed for only part of it)
1) alpha-D-Glucose => alpha-D-Glucose 6-phosphate. ATP + alpha-D-Glucose <=> ADP + alpha-D-Glucose 6-phosphate (R01786, EC 2.7.1.2). Catalysed by glucokinase: L0M14_06955, L0M14_07320, L0M14_26440.
2) alpha-D-Glucose 6-phosphate <=> D-Fructose 6-phosphate (R13199, EC 5.3.1.9). Catalysed by glucose-6-phosphate isomerase: L0M14_03775.
3) D-Fructose 6-phosphate => D-Fructose 1,6-bisphosphate. ATP + D-Fructose 6-phosphate <=> ADP + D-Fructose 1,6-bisphosphate (R00756, EC 2.7.1.11). Catalysed by 6-phosphofructokinase 1: pfkA (L0M14_17615).
4) D-Fructose 1,6-bisphosphate <=> Glycerone phosphate + D-Glyceraldehyde 3-phosphate (R01068, EC 4.1.2.13). Catalysed by fructose-bisphosphate aldolase, class II: fba (L0M14_29895).
5) Glycerone phosphate <=> D-Glyceraldehyde 3-phosphate. D-Glyceraldehyde 3-phosphate <=> Glycerone phosphate (R01015, EC 5.3.1.1). Catalysed by triosephosphate isomerase (TIM): tpiA (L0M14_26385).
6) D-Glyceraldehyde 3-phosphate <=> 3-Phospho-D-glyceroyl phosphate. D-Glyceraldehyde 3-phosphate + Orthophosphate + NAD+ <=> 3-Phospho-D-glyceroyl phosphate + NADH + H+ (R01061, EC 1.2.1.12). Catalysed by glyceraldehyde 3-phosphate dehydrogenase (phosphorylating): gap (L0M14_26395).
7) 3-Phospho-D-glyceroyl phosphate <=> 3-Phospho-D-glycerate. Reaction R01512.
8) 3-Phospho-D-glycerate <=> 2-Phospho-D-glycerate. 2-Phospho-D-glycerate <=> 3-Phospho-D-glycerate (R01518, EC 5.4.2.12). Catalysed by 2,3-bisphosphoglycerate-independent phosphoglycerate mutase: gpmI (L0M14_26380).
9) 2-Phospho-D-glycerate <=> Phosphoenolpyruvate. 2-Phospho-D-glycerate <=> Phosphoenolpyruvate + H2O (R00658, EC 4.2.1.11). Catalysed by enolase 1/2/3: eno (L0M14_26375).
10) Phosphoenolpyruvate => Pyruvate. ATP + Pyruvate <=> ADP + Phosphoenolpyruvate (R00200, EC 2.7.1.40). Catalysed by pyruvate kinase: pyk (L0M14_06085), pyk (L0M14_26065).

Further reactions
  alpha-D-Glucose <=> beta-D-Glucose (R01602, EC 5.1.3.3). Catalysed by aldose 1-epimerase: L0M14_10970, L0M14_12625.
  beta-D-Glucose => beta-D-Glucose 6-phosphate. ATP + beta-D-Glucose <=> ADP + beta-D-Glucose 6-phosphate (R01600, EC 2.7.1.2). Catalysed by glucokinase: L0M14_06955, L0M14_07320, L0M14_26440.
  alpha-D-Glucose 6-phosphate <=> beta-D-Glucose 6-phosphate (R02739, EC 5.3.1.9). Catalysed by glucose-6-phosphate isomerase: L0M14_03775.
  alpha-D-Glucose 6-phosphate <=> beta-D-Fructose 6-phosphate (R02740, EC 5.3.1.9). Catalysed by glucose-6-phosphate isomerase: L0M14_03775.
  (S)-Lactate <=> Pyruvate. (S)-Lactate + NAD+ <=> Pyruvate + NADH + H+ (R00703, EC 1.1.1.27). Catalysed by L-lactate dehydrogenase: L0M14_12230.
  Ethanol <=> Acetaldehyde. Ethanol + NADP+ <=> Acetaldehyde + NADPH + H+ (R00746, EC 1.1.1.2). Catalysed by alcohol dehydrogenase (NADP+): L0M14_10510.
  Ethanol <=> Acetaldehyde. Ethanol + NAD+ <=> Acetaldehyde + NADH + H+ (R00754, EC 1.1.1.1). Catalysed by S-(hydroxymethyl)glutathione dehydrogenase / alcohol dehydrogenase: L0M14_13445; acetaldehyde dehydrogenase / alcohol dehydrogenase: adhE (L0M14_00665).

The pathway described above: Glycolysis / Gluconeogenesis - Paenibacillus hexagrammi
KEGG pathway phex00010
Class: Metabolism > Carbohydrate metabolism

Modules complete in this genome
  Pyruvate oxidation, pyruvate => acetyl-CoA (M00307)
